Photobacterium_phosphoreum_S19_bc15_testmultiplegenomes (TheMEMOLab/SalmonMicrobialGenomeAtlas_SMGA): Galactose metabolism
Organism: Photobacterium phosphoreum
9 reactions and 14 genes.
The model file names no subsystems; reactions are grouped by the subsystem or pathway that their identifiers have in BiGG, VMH, KEGG or MetaCyc, so a group may be only a fragment of its pathway.

reaction | equation | compartment | EC | gene rule | PMID
UDP glucose 4 epimerase | UDPglucose <-> UDPgalactose | cytosol | 5.1.3.2 | Photobacterium_phosphoreum_S19_bc15__testmultiplegenomes.RAST.CDS.4123 or Photobacterium_phosphoreum_S19_bc15__testmultiplegenomes.RAST.CDS.1134 | -
UDP glucose alpha D galactose 1 phosphate uridylyltransferase | UDPglucose + Alpha-D-Galactose 1-phosphate <-> D-Glucose 1-phosphate + UDPgalactose | cytosol | 2.7.7.12 | Photobacterium_phosphoreum_S19_bc15__testmultiplegenomes.RAST.CDS.1607 | -
sucrose glucohydrolase | H2O + Sucrose -> D-Glucose + D-Fructose | cytosol | 3.2.1.10, 3.2.1.20, 3.2.1.48 | Photobacterium_phosphoreum_S19_bc15__testmultiplegenomes.RAST.CDS.4545 | -
ATP D galactose 1 phosphotransferase | ATP + D-Galactose -> H+ + ADP + Alpha-D-Galactose 1-phosphate | cytosol | 2.7.1.6 | Photobacterium_phosphoreum_S19_bc15__testmultiplegenomes.RAST.CDS.1608 | -
UTP alpha D galactose 1 phosphate uridylyltransferase | UTP + Alpha-D-Galactose 1-phosphate -> Diphosphate + UDPgalactose | cytosol | 2.7.7.10 | Photobacterium_phosphoreum_S19_bc15__testmultiplegenomes.RAST.CDS.1607 | -
ATP D tagatose 6 phosphate 1 phosphotransferase | ATP + D-Tagatose 6-phosphate <-> H+ + ADP + D-Tagatose 1,6-biphosphate | cytosol | 2.7.1.11, 2.7.1.144, 2.7.1.56 | Photobacterium_phosphoreum_S19_bc15__testmultiplegenomes.RAST.CDS.529 | -
D tagatose 1 6 bisphosphate D glyceraldehyde 3 phosphate lyase glycerone phosphate forming | D-Tagatose 1,6-biphosphate <-> Dihydroxyacetone phosphate + Glyceraldehyde 3-phosphate | cytosol | 4.1.2.40 | Photobacterium_phosphoreum_S19_bc15__testmultiplegenomes.RAST.CDS.3595 or (Photobacterium_phosphoreum_S19_bc15__testmultiplegenomes.RAST.CDS.3414 or Photobacterium_phosphoreum_S19_bc15__testmultiplegenomes.RAST.CDS.3413) | -
N acetyl D galactosamine 6 phosphate amidohydrolase | H2O + N Acetyl D galactosamine 6 phosphate C8H16NO9P <-> Acetate + D Galactosamine 6 phosphate C6H14NO8P | cytosol | 3.5.1.25 | Photobacterium_phosphoreum_S19_bc15__testmultiplegenomes.RAST.CDS.4258 or Photobacterium_phosphoreum_S19_bc15__testmultiplegenomes.RAST.CDS.3407 | -
Protein Npai phosphohistidine sugar Npai phosphotransferase | nprsphis + Galactitol <-> Galactitol 1-phosphate + phis | cytosol | 2.7.1.69 | (Photobacterium_phosphoreum_S19_bc15__testmultiplegenomes.RAST.CDS.3495 or Photobacterium_phosphoreum_S19_bc15__testmultiplegenomes.RAST.CDS.1074) or Photobacterium_phosphoreum_S19_bc15__testmultiplegenomes.RAST.CDS.3985 | -